Organism: Rahnella sikkimica. Proteins placed by automatic annotation (unreviewed entries).

Sub-pathway: 3-deoxy-D-manno-octulosonate from D-ribulose 5-phosphate
Step 2 of 3: 3-deoxy-8-phosphooctulonate synthase (EC 2.5.1.55). Genes: kdsA (BV494_05630, A0A2L1UNC8)
  D-arabinose 5-phosphate + phosphoenolpyruvate + H2O = 3-deoxy-alpha-D-manno-2-octulosonate-8-phosphate + phosphate [RHEA:14053]
Step 3 of 3: 3-deoxy-manno-octulosonate-8-phosphatase (EC 3.1.3.45). Genes: BV494_19085 (A0A2L1UVB3)
  3-deoxy-alpha-D-manno-2-octulosonate-8-phosphate + H2O = 3-deoxy-alpha-D-manno-oct-2-ulosonate + phosphate [RHEA:11500]

Pathway: 3-deoxy-D-manno-octulosonate biosynthesis (carbohydrate biosynthesis) in Rahnella sikkimica.
